Organism: Cognatundibacterium oligocarboniphilum. Proteins placed by automatic annotation (unreviewed entries).

Sub-pathway: acetoacetate from (S)-3-hydroxy-3-methylglutaryl-CoA
Step 1 of 1: hydroxymethylglutaryl-CoA lyase (EC 4.1.3.4). Genes: HV832_01705 (A0A850QB32)
  (3S)-3-hydroxy-3-methylglutaryl-CoA = acetoacetate + acetyl-CoA [RHEA:24404]

Pathway: (S)-3-hydroxy-3-methylglutaryl-CoA degradation (metabolic intermediate metabolism) in Cognatundibacterium oligocarboniphilum.
